Pyruvate fermentation to lactate in Corynebacterium pseudotuberculosis C231

Class: Fermentation. Proteins placed by automatic annotation (unreviewed entries).

Sub-pathway: (S)-lactate from pyruvate
Step 1 of 1: L-lactate dehydrogenase (EC 1.1.1.27). Genes: ldh (CPC231_10055, D9QD09)
  (S)-lactate + NAD(+) = pyruvate + NADH + H(+) [RHEA:23444]
